Organism: Syntrophotalea carbinolica DSM 2380, genome GCF_000012885.1 (Thermodesulfobacteriota); 1 of 2 orthologous groups of one pathway present.

- AdhE, Succinate-semialdehyde dehydrogenase (COG1012; EC 1.2.1.16): PCAR_RS06195 (WP_011340793.1, 454 aa), PCAR_RS07065 (WP_011340969.1, 446 aa), PCAR_RS08395 (WP_011341225.1, 496 aa), PCAR_RS09490 (WP_011341435.1, 472 aa), PCAR_RS13660 (WP_011342274.1, 515 aa), PCAR_RS14970 (WP_011342537.1, 449 aa), PCAR_RS15450 (WP_011342634.1, 447 aa)
Not found in this genome: PutA (COG0506)

Pathway or system: Proline degradation.
